Protein homeostasis > ubiquitin-proteasome system > ubiquitin-fold protein conjugation > SUMO conjugation (sumoylation) > ubiquitin-fold protein (SUMO)
Hordeum vulgare, MapMan bin assignment (PLAZA 5.0)

Identifier: 19.2.2.2.1
Parent bin: Protein homeostasis > ubiquitin-proteasome system > ubiquitin-fold protein conjugation > SUMO conjugation (sumoylation)

Genes assigned to this bin (5):
Horvu_MOREX_1H01G523400, Horvu_MOREX_1H01G523500, Horvu_MOREX_2H01G253600, Horvu_MOREX_3H01G582900, Horvu_MOREX_3H01G583100
